# PSMB5
Organism: Homo sapiens
Evidence: text mining, prediction, high-throughput screens or automatic expansion of pathway diagrams; not curated as such by hand
Identifier: P28074
Protein name: Proteasome subunit beta type-5

Text-mined or predicted regulation:
- NFE2L2 (Nuclear factor erythroid 2-related factor 2) induces transcription of PSMB5 [ExTRI; PMID 22308036]
- Transcription factors without a cited paper, each regulates transcription of PSMB5: CEBPA, HNF4A [PAZAR, DoRothEA confidence D]; CEBPB, HSF1, NR3C1, YY1 [ENCODE-proximal]; MYC [RegNetwork, TRED, DoRothEA confidence D]; ZNF263 [ENCODE-proximal, PAZAR, DoRothEA confidence D]